Organism: Adhaeribacter rhizoryzae. Proteins placed by automatic annotation (unreviewed entries).

Sub-pathway: (S)-malate from fumarate
Step 1 of 1: fumarate hydratase (EC 4.2.1.2). Genes: fumC (F0145_11515, A0A5M6DJU0)
  (S)-malate = fumarate + H2O [RHEA:12460]

Sub-pathway: oxaloacetate from (S)-malate (quinone route)
Step 1 of 1: malate dehydrogenase (quinone) (EC 1.1.5.4). Genes: mqo (F0145_21410, A0A5M6D3L8)
  (S)-malate + a quinone = a quinol + oxaloacetate [RHEA:46012]

Sub-pathway: isocitrate from oxaloacetate
Step 1 of 2: citrate synthase (unknown stereospecificity) (EC 2.3.3.16); citrate (Si)-synthase (EC 2.3.3.1). Genes: F0145_16485 (A0A5M6D7J0)
  oxaloacetate + acetyl-CoA + H2O = citrate + CoA + H(+) [RHEA:16845]
Step 2 of 2: aconitate hydratase (EC 4.2.1.3). Genes: F0145_01820 (A0A5M6DPG3)
  citrate = D-threo-isocitrate [RHEA:10336]

Sub-pathway: succinate from succinyl-CoA (ligase route)
Step 1 of 1: succinate--CoA ligase (ADP-forming) (EC 6.2.1.5); succinate--CoA ligase (GDP-forming) (EC 6.2.1.4). Genes: sucD (F0145_06690, A0A5M6DLJ4), sucC (F0145_01850, A0A5M6DTA6)
  succinate + ATP + CoA = succinyl-CoA + ADP + phosphate [RHEA:17661]
  GTP + succinate + CoA = succinyl-CoA + GDP + phosphate [RHEA:22120]

Pathway: tricarboxylic acid cycle (carbohydrate metabolism) in Adhaeribacter rhizoryzae.
